GDP-alpha-D-mannose biosynthesis in Tricholaema leucomelas

Class: Nucleotide-sugar biosynthesis. Proteins placed by automatic annotation (unreviewed entries).

Sub-pathway: alpha-D-mannose 1-phosphate from D-fructose 6-phosphate
Step 1 of 2: mannose-6-phosphate isomerase (EC 5.3.1.8). Genes: Mpi (TRILEU_R07393, A0A852JFT0)
  D-mannose 6-phosphate = D-fructose 6-phosphate [RHEA:12356]
Step 2 of 2: phosphomannomutase (EC 5.4.2.8). Genes: Pmm1 (TRILEU_R01212, A0A852I7Y9), Pmm2 (TRILEU_R08195, A0A852J6R7)
  alpha-D-mannose 1-phosphate = D-mannose 6-phosphate [RHEA:11140]

Not placed at a step:
Other members. Genes: Gmppba (TRILEU_R06181, A0A852JD15)
